Organism: Selaginella moellendorffii
Source: MapMan bin assignment (PLAZA 5.0)

Genes assigned to this bin (1):
- SMO223G0008

MapMan bin: Photosynthesis > photophosphorylation > photosystem II > assembly > assembly factor (HCF106)
Identifier: 1.1.1.3.4
Parent bin: Photosynthesis > photophosphorylation > photosystem II > assembly
